A KEGG organism pathway
Organism: Mirounga leonina (Southern elephant seal) (Eukaryotes > Animals > Mammals > Carnivora)
Derived from the reference map by orthology, which does not show that the pathway is active here.

[Interactions and regulation (reference wiring, genes placed by orthology)]
  TLR1 binds TLR2/118022538 [TLR2].
  TLR2/118022538 [TLR2] activates RAC1/118018155 [RAC1] and the complex of MYD88 + TOLLIP + TIRAP.
  RAC1/118018155 [RAC1] activates PIK3CB group (PIK3CB, PIK3CA, PIK3CD, PIK3R2, PIK3R1, PIK3R3).
  PIK3CB group indirectly activates AKT1/AKT3/AKT2.
  AKT1/AKT3/AKT2 indirectly activates NFKB1/RELA.
  NFKB1/RELA induces expression of TNF, IL1B, IL6, IL12A/IL12B, CXCL8, CCL5, 118024640 [CCL3]/118024642 [CCL3] and 118025022 [CCL4].
  LY96 binds TLR4.
  TLR4 activates MYD88 and TICAM2.
  TICAM2 activates TICAM1.
  TICAM1 activates TRAF3 and the complex of TRAF6 + RIPK1.
  The complex of TRAF6 + RIPK1 activates MAP3K7.
  MAP3K7 activates IKBKB, MAP2K3/MAP2K6 and MAP2K4/MAP2K7 by phosphorylation.
  IKBKB phosphorylates 118002835 [NFKBIA]/118002880 [NFKBIA].
  118002835 [NFKBIA]/118002880 [NFKBIA] inhibits NFKB1/RELA.
  MAP2K4/MAP2K7 phosphorylates MAPK8/MAPK9/118010368 [JNK].
  MAPK8/MAPK9/118010368 [JNK] phosphorylates FOS/JUN.
  FOS/JUN induces expression of TNF, IL1B, IL6, IL12A/IL12B, CXCL8, CCL5, 118024640 [CCL3]/118024642 [CCL3] and 118025022 [CCL4].
  MAP2K3/MAP2K6 phosphorylates MAPK11 group (MAPK11, MAPK12, MAPK13, MAPK14).
  MAPK11 group activates FOS/JUN.
  TRAF3 activates the complex of TBK1 + IKBKE.
  The complex of TBK1 + IKBKE activates IRF7 and IRF3 by phosphorylation.
  IRF7 induces expression of 117998991 [IFNA] group (117998991 [IFNA], 117998992 [IFNA], 117998993 [IFNA], 117999009 [IFNA]) and IFNB1.
  IRF3 induces expression of CD40, CD80, CD86, IFNB1, CXCL10, CXCL11 and CXCL9.
  MYD88 activates the complex of IRAK1 + IRAK4 and FADD.
  FADD activates CASP8.
  The complex of IRAK1 + IRAK4 activates TRAF6.
  TRAF6 activates MAP3K7 and IRF5.
  IRF5 induces expression of TNF, IL1B, IL6, IL12A/IL12B, CXCL8, CCL5, 118024640 [CCL3]/118024642 [CCL3], 117998991 [IFNA] group and IFNB1.
  IRF5 is linked to 118025022 [CCL4] (relation type not given).
  TLR6 binds TLR2/118022538 [TLR2].
  CD14 activates TLR4.
  The complex of MYD88 + TIRAP activates TRAF6.
  TAB1 binds TAB2 and MAP3K7.
  The complex of IKBKB + CHUK + IKBKG activates NFKB1.
  TLR5 activates MYD88.
  RIPK1 inhibits TRAF6.
  MAP3K8 inhibits NFKB1.
  MAP3K8 phosphorylates MAP2K1/MAP2K2.
  MAP2K1/MAP2K2 phosphorylates MAPK3/MAPK1.
  MAPK3/MAPK1 activates FOS/JUN.
  118004942 [TLR9] activates MYD88.
  MYD88 activates IRAK1.
  TLR3 activates TICAM1.
  TLR7/TLR8 binds MYD88.
  IRAK4 binds TRAF6.
  IRAK4 activates IRAK1 by phosphorylation.
  IRAK1 activates IRF7 by phosphorylation.
  TRAF6 activates IRF7 by phosphorylation.
  SPP1 activates IRF7.
  CHUK phosphorylates IRF7.
  117998991 [IFNA] group activates IFNAR1/IFNAR2.
  IFNAR1/IFNAR2 activates JAK1 and TYK2.
  TYK2 activates the complex of IRF9 + STAT2 + STAT1.
  The complex of IRF9 + STAT2 + STAT1 induces expression of CXCL10 and CXCL11.
  JAK1 activates the complex of IRF9 + STAT2 + STAT1.
  IFNB1 activates IFNAR1/IFNAR2.
  STAT1 induces expression of CXCL9.

[Genes]
  MAPK11 (117997742): mitogen-activated protein kinase 11 isoform X1 [K04441; EC 2.7.11.24]
  MAPK12 (117997743): mitogen-activated protein kinase 12 [K04441; EC 2.7.11.24]
  IRF3 (117998287): interferon regulatory factor 3 isoform X1 [K05411]
  MAP3K8 (117998440): mitogen-activated protein kinase kinase kinase 8 [K04415; EC 2.7.11.25]
  TAB1 (117998660): TGF-beta-activated kinase 1 and MAP3K7-binding protein 1 [K04403]
  117998991: interferon alpha [K05414]
  117998992: interferon alpha [K05414]
  117998993: interferon alpha [K05414]
  IFNB1 (117998994): interferon beta [K05415]
  117999009: interferon alpha [K05414]
  RAC1 (117999338): ras-related C3 botulinum toxin substrate 1 isoform X1 [K04392]
  MAPK3 (117999637): mitogen-activated protein kinase 3 isoform X1 [K04371; EC 2.7.11.24]
  MAPK1 (117999826): mitogen-activated protein kinase 1 isoform X1 [K04371; EC 2.7.11.24]
  MAP2K4 (118000083): dual specificity mitogen-activated protein kinase kinase 4 isoform X1 [K04430; EC 2.7.12.2]
  MAP2K3 (118000167): dual specificity mitogen-activated protein kinase kinase 3 [K04432; EC 2.7.12.2]
  CTSK (118000314): cathepsin K [K01371; EC 3.4.22.38]
  TAB2 (118001048): TGF-beta-activated kinase 1 and MAP3K7-binding protein 2 [K04404]
  MAPK13 (118001095): mitogen-activated protein kinase 13 [K04441; EC 2.7.11.24]
  MAPK14 (118001265): mitogen-activated protein kinase 14 isoform X1 [K04441; EC 2.7.11.24]
  MAP3K7 (118001330): mitogen-activated protein kinase kinase kinase 7 isoform X1 [K04427; EC 2.7.11.25]
  MYD88 (118001922): myeloid differentiation primary response protein MyD88 isoform X1 [K04729]
  AKT1 (118002024): RAC-alpha serine/threonine-protein kinase [K04456; EC 2.7.11.1]
  FOS (118002212): proto-oncogene c-Fos [K04379]
  TRAF3 (118002595): TNF receptor-associated factor 3 isoform X1 [K03174]
  118002835: NF-kappa-B inhibitor alpha [K04734]
  118002880: NF-kappa-B inhibitor alpha [K04734]
  MAP2K1 (118003336): dual specificity mitogen-activated protein kinase kinase 1 isoform X1 [K04368; EC 2.7.12.2]
  IRF9 (118003729): interferon regulatory factor 9 isoform X1 [K04693]
  PIK3CB (118004424): phosphatidylinositol 4,5-bisphosphate 3-kinase catalytic subunit beta isoform [K00922; EC 2.7.1.153]
  MAP2K2 (118004882): dual specificity mitogen-activated protein kinase kinase 2 [K04369; EC 2.7.12.2]
  118004942: toll-like receptor 9 isoform X1 [K10161]
  TYK2 (118004956): non-receptor tyrosine-protein kinase TYK2 isoform X1 [K11219; EC 2.7.10.2]
  MAP2K7 (118005180): dual specificity mitogen-activated protein kinase kinase 7 isoform X1 [K04431; EC 2.7.12.2]
  TICAM1 (118005289): TIR domain-containing adapter molecule 1 [K05842]
  IL12A (118005789): interleukin-12 subunit alpha [K05406]
  PIK3R2 (118006042): phosphatidylinositol 3-kinase regulatory subunit beta [K02649]
  PIK3CA (118006556): phosphatidylinositol 4,5-bisphosphate 3-kinase catalytic subunit alpha isoform [K00922; EC 2.7.1.153]
  CD86 (118007039): T-lymphocyte activation antigen CD86 isoform X1 [K05413]
  CD80 (118007066): T-lymphocyte activation antigen CD80 [K05412]
  IL1B (118007867): interleukin-1 beta [K04519]
  TBK1 (118008624): serine/threonine-protein kinase TBK1 isoform X1 [K05410; EC 2.7.11.10]
  STAT2 (118008707): signal transducer and activator of transcription 2 isoform X1 [K11221]
  IRAK4 (118008943): interleukin-1 receptor-associated kinase 4 isoform X1 [K04733; EC 2.7.11.1]
  IKBKB (118009921): inhibitor of nuclear factor kappa-B kinase subunit beta isoform X1 [K07209; EC 2.7.11.10]
  TLR3 (118010049): toll-like receptor 3 isoform X1 [K05401]
  SPP1 (118010349): osteopontin isoform X1 [K06250]
  118010368: mitogen-activated protein kinase 10 isoform X1 [K04440; EC 2.7.11.24]
  CXCL9 (118010433): C-X-C motif chemokine 9 isoform X1 [K05416]
  CXCL11 (118010434): C-X-C motif chemokine 11 [K12672]
  CXCL10 (118010435): C-X-C motif chemokine 10 [K12671]
  CXCL8 (118010458): interleukin-8 [K10030]
  TLR6 (118010615): toll-like receptor 6 [K10169]
  TLR1 (118010898): toll-like receptor 1 [K05398]
  LBP (118011138): lipopolysaccharide-binding protein [K05399]
  118011474: lipopolysaccharide-binding protein [K05399]
  CD40 (118011553): tumor necrosis factor receptor superfamily member 5 isoform X1 [K03160]
  CASP8 (118012152): caspase-8 isoform X1 [K04398; EC 3.4.22.61]
  STAT1 (118012204): signal transducer and activator of transcription 1-alpha/beta [K11220]
  TLR5 (118012989): LOW QUALITY PROTEIN: toll-like receptor 5 [K10168]
  TIRAP (118013385): toll/interleukin-1 receptor domain-containing adapter protein isoform X1 [K05403]
  IKBKE (118014127): inhibitor of nuclear factor kappa-B kinase subunit epsilon isoform X1 [K07211; EC 2.7.11.10]
  IKBKG (118014480): NF-kappa-B essential modulator isoform X1 [K07210]
  AKT3 (118014553): RAC-gamma serine/threonine-protein kinase isoform X1 [K04456; EC 2.7.11.1]
  IRAK1 (118014698): interleukin-1 receptor-associated kinase 1 isoform X1 [K04730; EC 2.7.11.1]
  LY96 (118014931): lymphocyte antigen 96 isoform X1 [K05400]
  TRAF6 (118015773): TNF receptor-associated factor 6 isoform X1 [K03175; EC 2.3.2.27]
  RELA (118016059): transcription factor p65 [K04735]
  IL12B (118016150): interleukin-12 subunit beta [K05425]
  FADD (118016168): FAS-associated death domain protein [K02373]
  TOLLIP (118016203): toll-interacting protein [K05402]
  IRF7 (118016222): interferon regulatory factor 7 [K09447]
  TICAM2 (118016541): TIR domain-containing adapter molecule 2 [K05409]
  CD14 (118016718): monocyte differentiation antigen CD14 [K04391]
  PIK3R1 (118016863): phosphatidylinositol 3-kinase regulatory subunit alpha isoform X1 [K02649]
  TLR4 (118017761): toll-like receptor 4 isoform X1 [K10160]
  118018155: LOW QUALITY PROTEIN: ras-related C3 botulinum toxin substrate 1-like [K04392]
  IFNAR2 (118018829): interferon alpha/beta receptor 2 isoform X1 [K05131]
  IFNAR1 (118018831): interferon alpha/beta receptor 1 [K05130]
  JAK1 (118019316): tyrosine-protein kinase JAK1 [K11217; EC 2.7.10.2]
  JUN (118019356): transcription factor AP-1 [K04448]
  PIK3R3 (118019468): phosphatidylinositol 3-kinase regulatory subunit gamma [K02649]
  PIK3CD (118020028): phosphatidylinositol 4,5-bisphosphate 3-kinase catalytic subunit delta isoform isoform X1 [K00922; EC 2.7.1.153]
  IL6 (118020856): interleukin-6 [K05405]
  IRF5 (118021067): interferon regulatory factor 5 isoform X1 [K09446]
  TLR2 (118022230): toll-like receptor 2 [K10159]
  118022538: LOW QUALITY PROTEIN: toll-like receptor 2 [K10159]
  AKT2 (118022658): RAC-beta serine/threonine-protein kinase isoform X1 [K04456; EC 2.7.11.1]
  MAPK8 (118022776): mitogen-activated protein kinase 8 isoform X1 [K04440; EC 2.7.11.24]
  MAP2K6 (118024329): dual specificity mitogen-activated protein kinase kinase 6 isoform X1 [K04433; EC 2.7.12.2]
  118024640: C-C motif chemokine 3 [K05408]
  118024642: C-C motif chemokine 3 [K05408]
  CHUK (118024839): inhibitor of nuclear factor kappa-B kinase subunit alpha isoform X1 [K04467; EC 2.7.11.10]
  CCL5 (118025020): C-C motif chemokine 5 [K12499]
  118025022: C-C motif chemokine 4 [K12964]
  MAPK9 (118026506): mitogen-activated protein kinase 9 isoform X1 [K04440; EC 2.7.11.24]
  TLR7 (118026716): toll-like receptor 7 [K05404]
  TLR8 (118026718): toll-like receptor 8 isoform X1 [K10170]
  NFKB1 (118027047): nuclear factor NF-kappa-B p105 subunit isoform X1 [K02580]
  TNF (118027255): tumor necrosis factor [K03156]
  RIPK1 (118027395): receptor-interacting serine/threonine-protein kinase 1 isoform X1 [K02861; EC 2.7.11.1]

Name of this pathway: Toll-like receptor signaling pathway - Mirounga leonina (Southern elephant seal)
KEGG pathway mlx04620
Class: Organismal Systems > Immune system

Specific families of pattern recognition receptors are responsible for detecting microbial pathogens and generating innate immune responses. Toll-like receptors (TLRs) are membrane-bound receptors identified as homologs of Toll in Drosophila. Mammalian TLRs are expressed on innate immune cells, such as macrophages and dendritic cells, and respond to the membrane components of Gram-positive or Gram-negative bacteria. Pathogen recognition by TLRs provokes rapid activation of innate immunity by inducing production of proinflammatory cytokines and upregulation of costimulatory molecules. TLR signaling pathways are separated into two groups: a MyD88-dependent pathway that leads to the production of proinflammatory cytokines with quick activation of NF-{kappa}B and MAPK, and a MyD88-independent pathway associated with the induction of IFN-beta and IFN-inducible genes, and maturation of dendritic cells with slow activation of NF-{kappa}B and MAPK.

[Related pathways]
  MAPK signaling pathway; Cytokine-cytokine receptor interaction; NF-kappa B signaling pathway; Ubiquitin mediated proteolysis; PI3K-Akt signaling pathway; Apoptosis; Complement and coagulation cascades; JAK-STAT signaling pathway
